D-alanine biosynthesis in Kribbella jejuensis

Class: Amino-acid biosynthesis. Proteins placed by automatic annotation (unreviewed entries).

Sub-pathway: D-alanine from L-alanine
Step 1 of 1: alanine racemase (EC 5.1.1.1). Genes: FB475_2027 (A0A542ERB3), FB475_3859 (A0A542EWZ8)
  L-alanine = D-alanine [RHEA:20249]
